Transport reactions in Drosophila melanogaster (part 7 of 21)
Subsystem of Fruitfly-GEM, a genome-scale metabolic model of Drosophila melanogaster, version 2.1.0. It holds 3878 reactions and 378 genes.

reaction | equation | compartment | EC | gene rule | PMID
transport of glycolithocholate (cytosol to extracellular) | glycolithocholate [extracellular] + HCO3- [cytosol] + S-glutathionyl-ethacrynic acid [cytosol] <=> glycolithocholate [cytosol] + HCO3- [extracellular] + S-glutathionyl-ethacrynic acid [extracellular] | several | - | Oatp58Da or Oatp58Db or Oatp58Dc | 11076394, 11076396, 14579113
transport of S-glutathionyl-2-4-dinitrobenzene (cytosol to extracellular) | HCO3- [cytosol] + S-glutathionyl-2-4-dinitrobenzene [cytosol] + ursodeoxycholate [extracellular] <=> HCO3- [extracellular] + S-glutathionyl-2-4-dinitrobenzene [extracellular] + ursodeoxycholate [cytosol] | several | - | Oatp58Da or Oatp58Db or Oatp58Dc | 11076394, 11076396, 14579113
transport of S-glutathionyl-ethacrynic acid (cytosol to extracellular) | HCO3- [cytosol] + S-glutathionyl-ethacrynic acid [cytosol] + ursodeoxycholate [extracellular] <=> HCO3- [extracellular] + S-glutathionyl-ethacrynic acid [extracellular] + ursodeoxycholate [cytosol] | several | - | Oatp58Da or Oatp58Db or Oatp58Dc | 11076394, 11076396, 14579113
transport of S-glutathionyl-2-4-dinitrobenzene (cytosol to extracellular) | HCO3- [cytosol] + S-glutathionyl-2-4-dinitrobenzene [cytosol] + tauroursodeoxycholate [extracellular] <=> HCO3- [extracellular] + S-glutathionyl-2-4-dinitrobenzene [extracellular] + tauroursodeoxycholate [cytosol] | several | - | Oatp58Da or Oatp58Db or Oatp58Dc | 11076394, 11076396, 14579113
transport of S-glutathionyl-ethacrynic acid (cytosol to extracellular) | HCO3- [cytosol] + S-glutathionyl-ethacrynic acid [cytosol] + tauroursodeoxycholate [extracellular] <=> HCO3- [extracellular] + S-glutathionyl-ethacrynic acid [extracellular] + tauroursodeoxycholate [cytosol] | several | - | Oatp58Da or Oatp58Db or Oatp58Dc | 11076394, 11076396, 14579113
transport of S-glutathionyl-2-4-dinitrobenzene (cytosol to extracellular) | HCO3- [cytosol] + S-glutathionyl-2-4-dinitrobenzene [cytosol] + sulfoglycolithocholate [extracellular] <=> HCO3- [extracellular] + S-glutathionyl-2-4-dinitrobenzene [extracellular] + sulfoglycolithocholate [cytosol] | several | - | Oatp58Da or Oatp58Db or Oatp58Dc | 11076394, 11076396, 14579113
transport of S-glutathionyl-ethacrynic acid (cytosol to extracellular) | HCO3- [cytosol] + S-glutathionyl-ethacrynic acid [cytosol] + sulfoglycolithocholate [extracellular] <=> HCO3- [extracellular] + S-glutathionyl-ethacrynic acid [extracellular] + sulfoglycolithocholate [cytosol] | several | - | Oatp58Da or Oatp58Db or Oatp58Dc | 11076394, 11076396, 14579113
transport of S-glutathionyl-2-4-dinitrobenzene (cytosol to extracellular) | HCO3- [cytosol] + S-glutathionyl-2-4-dinitrobenzene [cytosol] + sulfotaurolithocholate [extracellular] <=> HCO3- [extracellular] + S-glutathionyl-2-4-dinitrobenzene [extracellular] + sulfotaurolithocholate [cytosol] | several | - | Oatp58Da or Oatp58Db or Oatp58Dc | 11076394, 11076396, 14579113
transport of S-glutathionyl-ethacrynic acid (cytosol to extracellular) | HCO3- [cytosol] + S-glutathionyl-ethacrynic acid [cytosol] + sulfotaurolithocholate [extracellular] <=> HCO3- [extracellular] + S-glutathionyl-ethacrynic acid [extracellular] + sulfotaurolithocholate [cytosol] | several | - | Oatp58Da or Oatp58Db or Oatp58Dc | 11076394, 11076396, 14579113
transport of S-glutathionyl-2-4-dinitrobenzene (cytosol to extracellular) | HCO3- [cytosol] + S-glutathionyl-2-4-dinitrobenzene [cytosol] + sulfochenodeoxycholate [extracellular] <=> HCO3- [extracellular] + S-glutathionyl-2-4-dinitrobenzene [extracellular] + sulfochenodeoxycholate [cytosol] | several | - | Oatp58Da or Oatp58Db or Oatp58Dc | 11076394, 11076396, 14579113
transport of S-glutathionyl-ethacrynic acid (cytosol to extracellular) | HCO3- [cytosol] + S-glutathionyl-ethacrynic acid [cytosol] + sulfochenodeoxycholate [extracellular] <=> HCO3- [extracellular] + S-glutathionyl-ethacrynic acid [extracellular] + sulfochenodeoxycholate [cytosol] | several | - | Oatp58Da or Oatp58Db or Oatp58Dc | 11076394, 11076396, 14579113
transport of GSH and thromboxane B2 (cytosol to extracellular) | GSH [cytosol] + HCO3- [cytosol] + thromboxane B2 [extracellular] <=> GSH [extracellular] + HCO3- [extracellular] + thromboxane B2 [cytosol] | several | - | Oatp58Da or Oatp58Db or Oatp58Dc | 11076394, 11076396, 14579113
transport of GSH and leukotriene E4 (cytosol to extracellular) | GSH [cytosol] + HCO3- [cytosol] + leukotriene E4 [extracellular] <=> GSH [extracellular] + HCO3- [extracellular] + leukotriene E4 [cytosol] | several | - | Oatp58Da or Oatp58Db or Oatp58Dc | 11076394, 11076396, 14579113
transport of bilirubin-monoglucuronoside and GSH (cytosol to extracellular) | bilirubin-monoglucuronoside [extracellular] + GSH [cytosol] + HCO3- [cytosol] <=> bilirubin-monoglucuronoside [cytosol] + GSH [extracellular] + HCO3- [extracellular] | several | - | Oatp58Da or Oatp58Db or Oatp58Dc | 11076394, 11076396, 14579113
Glucuronidated Compound Transport | bilirubin-monoglucuronoside [cytosol] <=> bilirubin-monoglucuronoside [endoplasmic reticulum] | several | - | - | -
transport of bilirubin-monoglucuronoside (extracellular to endoplasmic reticulum) | ATP [endoplasmic reticulum] + bilirubin-monoglucuronoside [endoplasmic reticulum] + H2O [endoplasmic reticulum] => ADP [endoplasmic reticulum] + bilirubin-monoglucuronoside [extracellular] + H+ [endoplasmic reticulum] + Pi [endoplasmic reticulum] | several | - | MRP | 16983557, 16847695
transport of bilirubin-monoglucuronoside (cytosol to extracellular) | bilirubin-monoglucuronoside [extracellular] + glutathionyl-leukotriene C4 [cytosol] + HCO3- [cytosol] <=> bilirubin-monoglucuronoside [cytosol] + glutathionyl-leukotriene C4 [extracellular] + HCO3- [extracellular] | several | - | Oatp58Da or Oatp58Db or Oatp58Dc | 14579113, 11076396
transport of bilirubin-monoglucuronoside (cytosol to extracellular) | bilirubin-monoglucuronoside [extracellular] + HCO3- [cytosol] + S-glutathionyl-2-4-dinitrobenzene [cytosol] <=> bilirubin-monoglucuronoside [cytosol] + HCO3- [extracellular] + S-glutathionyl-2-4-dinitrobenzene [extracellular] | several | - | Oatp58Da or Oatp58Db or Oatp58Dc | 14579113, 11076396
transport of bilirubin-monoglucuronoside (cytosol to extracellular) | bilirubin-monoglucuronoside [extracellular] + HCO3- [cytosol] + S-glutathionyl-ethacrynic acid [cytosol] <=> bilirubin-monoglucuronoside [cytosol] + HCO3- [extracellular] + S-glutathionyl-ethacrynic acid [extracellular] | several | - | Oatp58Da or Oatp58Db or Oatp58Dc | 14579113, 11076396
transport of bilirubin-monoglucuronoside (cytosol to extracellular) | bilirubin-monoglucuronoside [cytosol] <=> bilirubin-monoglucuronoside [extracellular] | several | - | CG10486 or CG14855 or CG14856 or CG14857 or CG17751 or CG17752 or CG5592 or CG6231 or CG7333 or CG8925 | 12883891, 12856180, 11023036, 1554704, 18021224, 4553030, 793184, 8725559, 8781017, 12739169
transport of bilirubin-monoglucuronoside (cytosol to extracellular) | bilirubin-monoglucuronoside [extracellular] + HCO3- [cytosol] => bilirubin-monoglucuronoside [cytosol] + HCO3- [extracellular] | several | - | Oatp58Da or Oatp58Db or Oatp58Dc | -
transport of bilirubin-monoglucuronoside (cytosol to extracellular) | ATP [cytosol] + bilirubin-monoglucuronoside [cytosol] + H2O [cytosol] => ADP [cytosol] + bilirubin-monoglucuronoside [extracellular] + H+ [cytosol] + Pi [cytosol] | several | - | MRP | -
transport of glutathionyl-leukotriene C4 (cytosol to extracellular) | glutathionyl-leukotriene C4 [cytosol] + HCO3- [cytosol] + thyroxine [extracellular] <=> glutathionyl-leukotriene C4 [extracellular] + HCO3- [extracellular] + thyroxine [cytosol] | several | - | Oatp58Da or Oatp58Db or Oatp58Dc | 14579113, 11076396
transport of glutathionyl-leukotriene C4 (cytosol to extracellular) | glutathionyl-leukotriene C4 [cytosol] + HCO3- [cytosol] + triiodothyronine [extracellular] <=> glutathionyl-leukotriene C4 [extracellular] + HCO3- [extracellular] + triiodothyronine [cytosol] | several | - | Oatp58Da or Oatp58Db or Oatp58Dc | 14579113, 11076396
transport of glutathionyl-leukotriene C4 (cytosol to extracellular) | glutathionyl-leukotriene C4 [cytosol] + HCO3- [cytosol] + reverse triiodthyronine [extracellular] <=> glutathionyl-leukotriene C4 [extracellular] + HCO3- [extracellular] + reverse triiodthyronine [cytosol] | several | - | Oatp58Da or Oatp58Db or Oatp58Dc | 14579113, 11076396
transport of glutathionyl-leukotriene C4 (cytosol to extracellular) | glutathionyl-leukotriene C4 [cytosol] + HCO3- [cytosol] + prostaglandin E2 [extracellular] <=> glutathionyl-leukotriene C4 [extracellular] + HCO3- [extracellular] + prostaglandin E2 [cytosol] | several | - | Oatp58Da or Oatp58Db or Oatp58Dc | 14579113, 11076396
transport of arachidonate (cytosol to extracellular) | arachidonate [extracellular] + glutathionyl-leukotriene C4 [cytosol] + HCO3- [cytosol] <=> arachidonate [cytosol] + glutathionyl-leukotriene C4 [extracellular] + HCO3- [extracellular] | several | - | Oatp58Da or Oatp58Db or Oatp58Dc | 14579113, 11076396
Intracellular Transport | arachidonate [cytosol] <=> arachidonate [endoplasmic reticulum] | several | - | - | -
Utilized Transport | arachidonate [cytosol] + L-carnitine [endoplasmic reticulum] <=> arachidonate [endoplasmic reticulum] + L-carnitine [cytosol] | several | - | - | 17466261
L-Carnitine Outward Transport (H+ Antiport) | H+ [extracellular] + L-carnitine [cytosol] => H+ [cytosol] + L-carnitine [extracellular] | several | - | CG6126 | 12883891
transport of L-carnitine (cytosol to extracellular) | L-carnitine [cytosol] <=> L-carnitine [extracellular] | several | - | CG6126 | -
transport of L-carnitine (cytosol to extracellular) | L-carnitine [extracellular] + Na+ [extracellular] => L-carnitine [cytosol] + Na+ [cytosol] | several | - | CG6126 or CG44098 or CG4459 or CG4462 or CG4465 | -
transport of butyryl-CoA and L-carnitine (cytosol to mitochondria) | butyryl-CoA [mitochondria] + L-carnitine [cytosol] <=> butyryl-CoA [cytosol] + L-carnitine [mitochondria] | several | - | CG12170 or CG9706 or eco | 14598172, 6361812, 8132483
transport of butyryl-CoA (cytosol to mitochondria) | butyryl-CoA [cytosol] => butyryl-CoA [mitochondria] | several | - | - | -
Transport of Hexadecenoate (N-C16:1) via Carnitine Antiport, Mitochondrial | L-carnitine [mitochondria] + palmitolate [cytosol] <=> L-carnitine [cytosol] + palmitolate [mitochondria] | several | 2.7.1.91 | - | 22041191
Facilitated Diffusion | L-carnitine [cytosol] + L-palmitoylcarnitine [peroxisome] <=> L-carnitine [peroxisome] + L-palmitoylcarnitine [cytosol] | several | - | - | 14598172, 1735445, 18406340, 1988962, 2351134, 2355017, 6361812, 7892212, 8132483
transport of L-carnitine (cytosol to peroxisome) | L-carnitine [cytosol] <=> L-carnitine [peroxisome] | several | - | CG6126 | 10460205, 1296165, 16288981, 17466261, 2199597, 6219439, 6361812, 8353366
Esterification of Butyrylcoa to Butyrylcarnitine for Transport | butyryl-CoA + L-carnitine <=> CoA + O-butanoylcarnitine | peroxisome | - | CROT | 11356164, 15492013
Transport of Bytyrylcarnitine from Peroxisomes | O-butanoylcarnitine [peroxisome] <=> O-butanoylcarnitine [cytosol] | several | - | colt | 11257506
Transport of Bytyrylcarnitine into Mitochondrial Matrix | O-butanoylcarnitine [cytosol] <=> O-butanoylcarnitine [mitochondria] | several | - | colt | 11257506
Transport of Butyryl Carnitine | O-butanoylcarnitine [extracellular] <=> O-butanoylcarnitine [cytosol] | several | 1.1.1.62 | - | 19720082
Esterification of Of Hexanoylcoa for Transport into Cytosol | hexanoyl-CoA + L-carnitine <=> CoA + Hexanoyl Carnitine | peroxisome | - | CROT | 15492013
Transport of Hexanoylcarnitine into Cytosol | Hexanoyl Carnitine [peroxisome] <=> Hexanoyl Carnitine [cytosol] | several | - | colt | 11257506
Transport of Hexanoyl Carnitine | Hexanoyl Carnitine [extracellular] <=> Hexanoyl Carnitine [cytosol] | several | - | - | 19720082
Transport of L-Palmitoylcarnitine | L-palmitoylcarnitine [cytosol] + Na+ [cytosol] => L-palmitoylcarnitine [extracellular] + Na+ [extracellular] | several | - | CG6126 | -
Transport of L-Palmitoylcarnitine | L-palmitoylcarnitine [extracellular] <=> L-palmitoylcarnitine [cytosol] | several | - | - | -
Facilitated Diffusion | L-carnitine [cytosol] + linoleic-carnitine [peroxisome] => L-carnitine [peroxisome] + linoleic-carnitine [cytosol] | several | - | - | 14598172, 1735445, 18406340, 1988962, 2351134, 2355017, 6361812, 7892212, 8132483
Transport of Linoleyl Carnitine, Sodium Symport | linoleic-carnitine [cytosol] + Na+ [cytosol] <=> linoleic-carnitine [extracellular] + Na+ [extracellular] | several | 3.1.1.4 | - | -
Transport of Linoleyl Carnitine, Diffusion | linoleic-carnitine [cytosol] <=> linoleic-carnitine [extracellular] | several | - | - | -
Facilitated Diffusion | arachidonyl-carnitine [peroxisome] + L-carnitine [cytosol] => arachidonyl-carnitine [cytosol] + L-carnitine [peroxisome] | several | - | - | 14598172, 1735445, 18406340, 1988962, 2351134, 2355017, 6361812, 7892212, 8132483
Utilized Transport | L-carnitine [endoplasmic reticulum] + palmitate [cytosol] <=> L-carnitine [cytosol] + palmitate [endoplasmic reticulum] | several | - | - | 17466261
Utilized Transport | L-carnitine [endoplasmic reticulum] + oleate [cytosol] <=> L-carnitine [cytosol] + oleate [endoplasmic reticulum] | several | - | - | 17466261
Utilized Transport | L-carnitine [endoplasmic reticulum] + stearidonic acid [cytosol] <=> L-carnitine [cytosol] + stearidonic acid [endoplasmic reticulum] | several | - | - | 17466261
Utilized Transport | L-carnitine [endoplasmic reticulum] + linoleate [cytosol] <=> L-carnitine [cytosol] + linoleate [endoplasmic reticulum] | several | - | - | 17466261
Utilized Transport | gamma-linolenate [endoplasmic reticulum] + L-carnitine [cytosol] => gamma-linolenate [cytosol] + L-carnitine [endoplasmic reticulum] | several | - | - | 17466261
Utilized Transport | L-carnitine [endoplasmic reticulum] + palmitolate [cytosol] <=> L-carnitine [cytosol] + palmitolate [endoplasmic reticulum] | several | - | - | 17466261
Utilized Transport | L-carnitine [cytosol] + linolenate [endoplasmic reticulum] => L-carnitine [endoplasmic reticulum] + linolenate [cytosol] | several | - | - | 17466261
transport of L-carnitine (cytosol to endoplasmic reticulum) | L-carnitine [cytosol] <=> L-carnitine [endoplasmic reticulum] | several | - | CG6126 | 10460205, 1296165, 16288981, 17466261, 2199597, 6219439, 6361812, 8353366
transport of linolenate (cytosol to extracellular) | ATP [cytosol] + H2O [cytosol] + linolenate [cytosol] => ADP [cytosol] + H+ [cytosol] + linolenate [extracellular] + Pi [cytosol] | several | - | - | 16858612
transport of linolenate (cytosol to extracellular) | linolenate [extracellular] => linolenate [cytosol] | several | - | fabp or Fatp2 or Snmp2 or Fatp1 | 12883891, 12856180, 11023036, 1554704, 18021224, 4553030, 793184, 8725559, 8781017, 12739169
Utilized Transport | dihomo-gamma-linolenate [endoplasmic reticulum] + L-carnitine [cytosol] => dihomo-gamma-linolenate [cytosol] + L-carnitine [endoplasmic reticulum] | several | - | - | 17466261
transport of L-carnitine (cytosol to mitochondria) | L-carnitine [cytosol] => L-carnitine [mitochondria] | several | - | colt | 10460205, 1296165, 16288981, 17466261, 2199597, 6219439, 6361812, 8353366
Transport of Hexadecenoate (N-C16:1) via Carnitine Antiport | L-carnitine [extracellular] + palmitolate [cytosol] <=> L-carnitine [cytosol] + palmitolate [extracellular] | several | 2.7.8.27 | - | 22041191
transport of palmitolate (cytosol to extracellular) | palmitolate [extracellular] => palmitolate [cytosol] | several | - | fabp or Fatp2 or Snmp2 or Fatp1 | 12856180, 12883891, 11023036, 1554704, 18021224, 4553030, 793184, 8725559, 8781017, 12739169
transport of palmitolate (cytosol to extracellular) | ATP [cytosol] + H2O [cytosol] + palmitolate [cytosol] => ADP [cytosol] + H+ [cytosol] + palmitolate [extracellular] + Pi [cytosol] | several | - | - | 16858612
Palmitate Er Export | palmitate [endoplasmic reticulum] => palmitate [cytosol] | several | - | - | -
ATP-Binding Cassette (ABC) Tcdb:3.A.1.203.3 | ATP [cytosol] + H2O [cytosol] + palmitate [cytosol] => ADP [cytosol] + H+ [cytosol] + palmitate [peroxisome] + Pi [cytosol] | several | - | Abcd1 | 18619829
transport of palmitate (cytosol to peroxisome) | palmitate [peroxisome] => palmitate [cytosol] | several | - | - | -
Carnitine Transport by Atb0 | chloride [extracellular] + L-carnitine [extracellular] + 2 Na+ [extracellular] => chloride [cytosol] + L-carnitine [cytosol] + 2 Na+ [cytosol] | several | - | GlyT | -
transport of arachidonate (cytosol to nucleus) | arachidonate [cytosol] <=> arachidonate [nucleus] | several | - | - | -
ATP-Binding Cassette (ABC) Tcdb:3.A.1.203.3 | arachidonate [cytosol] + ATP [cytosol] + H2O [cytosol] => ADP [cytosol] + arachidonate [peroxisome] + H+ [cytosol] + Pi [cytosol] | several | - | Abcd1 | 18619829
transport of arachidonate (cytosol to extracellular) | arachidonate [extracellular] + HCO3- [cytosol] + S-glutathionyl-2-4-dinitrobenzene [cytosol] <=> arachidonate [cytosol] + HCO3- [extracellular] + S-glutathionyl-2-4-dinitrobenzene [extracellular] | several | - | Oatp58Da or Oatp58Db or Oatp58Dc | 14579113, 11076396
transport of arachidonate (cytosol to extracellular) | arachidonate [extracellular] + HCO3- [cytosol] + S-glutathionyl-ethacrynic acid [cytosol] <=> arachidonate [cytosol] + HCO3- [extracellular] + S-glutathionyl-ethacrynic acid [extracellular] | several | - | Oatp58Da or Oatp58Db or Oatp58Dc | 14579113, 11076396
transport of arachidonate and GSH (cytosol to extracellular) | arachidonate [extracellular] + GSH [cytosol] + HCO3- [cytosol] <=> arachidonate [cytosol] + GSH [extracellular] + HCO3- [extracellular] | several | - | - | 11076394, 11076396, 14579113
transport of GSH and noradrenaline (cytosol to extracellular) | GSH [cytosol] + HCO3- [cytosol] + noradrenaline [extracellular] <=> GSH [extracellular] + HCO3- [extracellular] + noradrenaline [cytosol] | several | - | Oatp58Da or Oatp58Db or Oatp58Dc | 14579113
transport of GSH and serotonin (cytosol to extracellular) | GSH [cytosol] + HCO3- [cytosol] + serotonin [extracellular] <=> GSH [extracellular] + HCO3- [extracellular] + serotonin [cytosol] | several | - | Oatp58Da or Oatp58Db or Oatp58Dc | 14579113
transport of GSH and LTD4 (cytosol to extracellular) | GSH [cytosol] + HCO3- [cytosol] + LTD4 [extracellular] <=> GSH [extracellular] + HCO3- [extracellular] + LTD4 [cytosol] | several | - | Oatp58Da or Oatp58Db or Oatp58Dc | 11076394, 11076396, 14579113
transport of GSH and leukotriene A4 (cytosol to extracellular) | GSH [cytosol] + HCO3- [cytosol] + leukotriene A4 [extracellular] <=> GSH [extracellular] + HCO3- [extracellular] + leukotriene A4 [cytosol] | several | - | Oatp58Da or Oatp58Db or Oatp58Dc | 11076394, 11076396, 14579113
transport of GSH and leukotriene B4 (cytosol to extracellular) | GSH [cytosol] + HCO3- [cytosol] + leukotriene B4 [extracellular] <=> GSH [extracellular] + HCO3- [extracellular] + leukotriene B4 [cytosol] | several | - | Oatp58Da or Oatp58Db or Oatp58Dc | 11076394, 11076396, 14579113
transport of GSH and leukotriene F4 (cytosol to extracellular) | GSH [cytosol] + HCO3- [cytosol] + leukotriene F4 [extracellular] <=> GSH [extracellular] + HCO3- [extracellular] + leukotriene F4 [cytosol] | several | - | - | 11076394, 11076396, 14579113
transport of GSH and prostaglandin A1 (cytosol to extracellular) | GSH [cytosol] + HCO3- [cytosol] + prostaglandin A1 [extracellular] <=> GSH [extracellular] + HCO3- [extracellular] + prostaglandin A1 [cytosol] | several | - | Oatp58Da or Oatp58Db or Oatp58Dc | 11076394, 11076396, 14579113
transport of GSH and prostaglandin A2 (cytosol to extracellular) | GSH [cytosol] + HCO3- [cytosol] + prostaglandin A2 [extracellular] <=> GSH [extracellular] + HCO3- [extracellular] + prostaglandin A2 [cytosol] | several | - | Oatp58Da or Oatp58Db or Oatp58Dc | 11076394, 11076396, 14579113
transport of GSH and prostaglandin B1 (cytosol to extracellular) | GSH [cytosol] + HCO3- [cytosol] + prostaglandin B1 [extracellular] <=> GSH [extracellular] + HCO3- [extracellular] + prostaglandin B1 [cytosol] | several | - | Oatp58Da or Oatp58Db or Oatp58Dc | 11076394, 11076396, 14579113
transport of GSH and prostaglandin B2 (cytosol to extracellular) | GSH [cytosol] + HCO3- [cytosol] + prostaglandin B2 [extracellular] <=> GSH [extracellular] + HCO3- [extracellular] + prostaglandin B2 [cytosol] | several | - | Oatp58Da or Oatp58Db or Oatp58Dc | 11076394, 11076396, 14579113
transport of GSH and prostaglandin C1 (cytosol to extracellular) | GSH [cytosol] + HCO3- [cytosol] + prostaglandin C1 [extracellular] <=> GSH [extracellular] + HCO3- [extracellular] + prostaglandin C1 [cytosol] | several | - | Oatp58Da or Oatp58Db or Oatp58Dc | 11076394, 11076396, 14579113
transport of GSH and prostaglandin C2 (cytosol to extracellular) | GSH [cytosol] + HCO3- [cytosol] + prostaglandin C2 [extracellular] <=> GSH [extracellular] + HCO3- [extracellular] + prostaglandin C2 [cytosol] | several | - | Oatp58Da or Oatp58Db or Oatp58Dc | 11076394, 11076396, 14579113
transport of GSH and prostaglandin D1 (cytosol to extracellular) | GSH [cytosol] + HCO3- [cytosol] + prostaglandin D1 [extracellular] <=> GSH [extracellular] + HCO3- [extracellular] + prostaglandin D1 [cytosol] | several | - | Oatp58Da or Oatp58Db or Oatp58Dc | 11076394, 11076396, 14579113
transport of GSH and prostaglandin D2 (cytosol to extracellular) | GSH [cytosol] + HCO3- [cytosol] + prostaglandin D2 [extracellular] <=> GSH [extracellular] + HCO3- [extracellular] + prostaglandin D2 [cytosol] | several | - | Oatp58Da or Oatp58Db or Oatp58Dc | 11076394, 11076396, 14579113
transport of GSH and prostaglandin D3 (cytosol to extracellular) | GSH [cytosol] + HCO3- [cytosol] + prostaglandin D3 [extracellular] <=> GSH [extracellular] + HCO3- [extracellular] + prostaglandin D3 [cytosol] | several | - | Oatp58Da or Oatp58Db or Oatp58Dc | 11076394, 11076396, 14579113
transport of GSH and prostaglandin E1 (cytosol to extracellular) | GSH [cytosol] + HCO3- [cytosol] + prostaglandin E1 [extracellular] <=> GSH [extracellular] + HCO3- [extracellular] + prostaglandin E1 [cytosol] | several | - | Oatp58Da or Oatp58Db or Oatp58Dc | 11076394, 11076396, 14579113
transport of GSH and prostaglandin E3 (cytosol to extracellular) | GSH [cytosol] + HCO3- [cytosol] + prostaglandin E3 [extracellular] <=> GSH [extracellular] + HCO3- [extracellular] + prostaglandin E3 [cytosol] | several | - | Oatp58Da or Oatp58Db or Oatp58Dc | 11076394, 11076396, 14579113
transport of GSH and prostaglandin F1alpha (cytosol to extracellular) | GSH [cytosol] + HCO3- [cytosol] + prostaglandin F1alpha [extracellular] <=> GSH [extracellular] + HCO3- [extracellular] + prostaglandin F1alpha [cytosol] | several | - | Oatp58Da or Oatp58Db or Oatp58Dc | 11076394, 11076396, 14579113
transport of GSH and prostaglandin F2alpha (cytosol to extracellular) | GSH [cytosol] + HCO3- [cytosol] + prostaglandin F2alpha [extracellular] <=> GSH [extracellular] + HCO3- [extracellular] + prostaglandin F2alpha [cytosol] | several | - | Oatp58Da or Oatp58Db or Oatp58Dc | 11076394, 11076396, 14579113
transport of GSH and prostaglandin F2beta (cytosol to extracellular) | GSH [cytosol] + HCO3- [cytosol] + prostaglandin F2beta [extracellular] <=> GSH [extracellular] + HCO3- [extracellular] + prostaglandin F2beta [cytosol] | several | - | Oatp58Da or Oatp58Db or Oatp58Dc | 11076394, 11076396, 14579113
transport of GSH and prostaglandin G2 (cytosol to extracellular) | GSH [cytosol] + HCO3- [cytosol] + prostaglandin G2 [extracellular] <=> GSH [extracellular] + HCO3- [extracellular] + prostaglandin G2 [cytosol] | several | - | Oatp58Da or Oatp58Db or Oatp58Dc | 11076394, 11076396, 14579113
transport of GSH and prostaglandin H2 (cytosol to extracellular) | GSH [cytosol] + HCO3- [cytosol] + prostaglandin H2 [extracellular] <=> GSH [extracellular] + HCO3- [extracellular] + prostaglandin H2 [cytosol] | several | - | Oatp58Da or Oatp58Db or Oatp58Dc | 11076394, 11076396, 14579113
transport of GSH and prostaglandin I2 (cytosol to extracellular) | GSH [cytosol] + HCO3- [cytosol] + prostaglandin I2 [extracellular] <=> GSH [extracellular] + HCO3- [extracellular] + prostaglandin I2 [cytosol] | several | - | Oatp58Da or Oatp58Db or Oatp58Dc | 11076394, 11076396, 14579113
transport of S-glutathionyl-2-4-dinitrobenzene (cytosol to extracellular) | HCO3- [cytosol] + S-glutathionyl-2-4-dinitrobenzene [cytosol] + thyroxine [extracellular] <=> HCO3- [extracellular] + S-glutathionyl-2-4-dinitrobenzene [extracellular] + thyroxine [cytosol] | several | - | Oatp58Da or Oatp58Db or Oatp58Dc | 14579113, 11076396
transport of S-glutathionyl-ethacrynic acid (cytosol to extracellular) | HCO3- [cytosol] + S-glutathionyl-ethacrynic acid [cytosol] + thyroxine [extracellular] <=> HCO3- [extracellular] + S-glutathionyl-ethacrynic acid [extracellular] + thyroxine [cytosol] | several | - | Oatp58Da or Oatp58Db or Oatp58Dc | 14579113, 11076396
transport of S-glutathionyl-2-4-dinitrobenzene (cytosol to extracellular) | HCO3- [cytosol] + S-glutathionyl-2-4-dinitrobenzene [cytosol] + triiodothyronine [extracellular] <=> HCO3- [extracellular] + S-glutathionyl-2-4-dinitrobenzene [extracellular] + triiodothyronine [cytosol] | several | - | Oatp58Da or Oatp58Db or Oatp58Dc | 14579113, 11076396
transport of S-glutathionyl-ethacrynic acid (cytosol to extracellular) | HCO3- [cytosol] + S-glutathionyl-ethacrynic acid [cytosol] + triiodothyronine [extracellular] <=> HCO3- [extracellular] + S-glutathionyl-ethacrynic acid [extracellular] + triiodothyronine [cytosol] | several | - | Oatp58Da or Oatp58Db or Oatp58Dc | 14579113, 11076396
transport of reverse triiodthyronine (cytosol to extracellular) | HCO3- [cytosol] + reverse triiodthyronine [extracellular] + S-glutathionyl-2-4-dinitrobenzene [cytosol] <=> HCO3- [extracellular] + reverse triiodthyronine [cytosol] + S-glutathionyl-2-4-dinitrobenzene [extracellular] | several | - | Oatp58Da or Oatp58Db or Oatp58Dc | 14579113, 11076396
transport of reverse triiodthyronine (cytosol to extracellular) | HCO3- [cytosol] + reverse triiodthyronine [extracellular] + S-glutathionyl-ethacrynic acid [cytosol] <=> HCO3- [extracellular] + reverse triiodthyronine [cytosol] + S-glutathionyl-ethacrynic acid [extracellular] | several | - | Oatp58Da or Oatp58Db or Oatp58Dc | 14579113, 11076396
transport of prostaglandin E2 (cytosol to extracellular) | HCO3- [cytosol] + prostaglandin E2 [extracellular] + S-glutathionyl-2-4-dinitrobenzene [cytosol] <=> HCO3- [extracellular] + prostaglandin E2 [cytosol] + S-glutathionyl-2-4-dinitrobenzene [extracellular] | several | - | Oatp58Da or Oatp58Db or Oatp58Dc | 14579113, 11076396
transport of prostaglandin E2 (cytosol to extracellular) | HCO3- [cytosol] + prostaglandin E2 [extracellular] + S-glutathionyl-ethacrynic acid [cytosol] <=> HCO3- [extracellular] + prostaglandin E2 [cytosol] + S-glutathionyl-ethacrynic acid [extracellular] | several | - | Oatp58Da or Oatp58Db or Oatp58Dc | 14579113, 11076396
transport of glutathionyl-leukotriene C4 (cytosol to extracellular) | glutathionyl-leukotriene C4 [cytosol] + HCO3- [cytosol] + leukotriene C4 [extracellular] <=> glutathionyl-leukotriene C4 [extracellular] + HCO3- [extracellular] + leukotriene C4 [cytosol] | several | - | Oatp58Da or Oatp58Db or Oatp58Dc | 14579113, 11076396
transport of dehydroepiandrosterone sulfate (cytosol to extracellular) | dehydroepiandrosterone sulfate [extracellular] + glutathionyl-leukotriene C4 [cytosol] + HCO3- [cytosol] <=> dehydroepiandrosterone sulfate [cytosol] + glutathionyl-leukotriene C4 [extracellular] + HCO3- [extracellular] | several | - | Oatp58Da or Oatp58Db or Oatp58Dc | 14579113, 11076396
transport of dehydroepiandrosterone sulfate (cytosol to extracellular) | dehydroepiandrosterone sulfate [extracellular] + HCO3- [cytosol] + S-glutathionyl-2-4-dinitrobenzene [cytosol] <=> dehydroepiandrosterone sulfate [cytosol] + HCO3- [extracellular] + S-glutathionyl-2-4-dinitrobenzene [extracellular] | several | - | Oatp58Da or Oatp58Db or Oatp58Dc | 14579113, 11076396
transport of dehydroepiandrosterone sulfate (cytosol to extracellular) | dehydroepiandrosterone sulfate [extracellular] + HCO3- [cytosol] + S-glutathionyl-ethacrynic acid [cytosol] <=> dehydroepiandrosterone sulfate [cytosol] + HCO3- [extracellular] + S-glutathionyl-ethacrynic acid [extracellular] | several | - | Oatp58Da or Oatp58Db or Oatp58Dc | 14579113, 11076396
transport of dehydroepiandrosterone sulfate (cytosol to endoplasmic reticulum) | dehydroepiandrosterone sulfate [cytosol] <=> dehydroepiandrosterone sulfate [endoplasmic reticulum] | several | - | - | -
transport of leukotriene C4 (cytosol to extracellular) | HCO3- [cytosol] + leukotriene C4 [extracellular] + S-glutathionyl-2-4-dinitrobenzene [cytosol] <=> HCO3- [extracellular] + leukotriene C4 [cytosol] + S-glutathionyl-2-4-dinitrobenzene [extracellular] | several | - | Oatp58Da or Oatp58Db or Oatp58Dc | 14579113, 11076396
transport of leukotriene C4 (cytosol to extracellular) | HCO3- [cytosol] + leukotriene C4 [extracellular] + S-glutathionyl-ethacrynic acid [cytosol] <=> HCO3- [extracellular] + leukotriene C4 [cytosol] + S-glutathionyl-ethacrynic acid [extracellular] | several | - | Oatp58Da or Oatp58Db or Oatp58Dc | 14579113, 11076396
transport of glutathionyl-leukotriene C4 and LTD4 (cytosol to extracellular) | glutathionyl-leukotriene C4 [cytosol] + HCO3- [cytosol] + LTD4 [extracellular] <=> glutathionyl-leukotriene C4 [extracellular] + HCO3- [extracellular] + LTD4 [cytosol] | several | - | Oatp58Da or Oatp58Db or Oatp58Dc | 14579113, 11076396
transport of glutathionyl-leukotriene C4 (cytosol to extracellular) | glutathionyl-leukotriene C4 [cytosol] + HCO3- [cytosol] + thromboxane B2 [extracellular] <=> glutathionyl-leukotriene C4 [extracellular] + HCO3- [extracellular] + thromboxane B2 [cytosol] | several | - | Oatp58Da or Oatp58Db or Oatp58Dc | 14579113, 11076396
transport of glutathionyl-leukotriene C4 (cytosol to extracellular) | glutathionyl-leukotriene C4 [cytosol] + HCO3- [cytosol] + leukotriene A4 [extracellular] <=> glutathionyl-leukotriene C4 [extracellular] + HCO3- [extracellular] + leukotriene A4 [cytosol] | several | - | Oatp58Da or Oatp58Db or Oatp58Dc | 14579113, 11076396
transport of glutathionyl-leukotriene C4 (cytosol to extracellular) | glutathionyl-leukotriene C4 [cytosol] + HCO3- [cytosol] + leukotriene B4 [extracellular] <=> glutathionyl-leukotriene C4 [extracellular] + HCO3- [extracellular] + leukotriene B4 [cytosol] | several | - | Oatp58Da or Oatp58Db or Oatp58Dc | 14579113, 11076396
transport of glutathionyl-leukotriene C4 (cytosol to extracellular) | glutathionyl-leukotriene C4 [cytosol] + HCO3- [cytosol] + leukotriene E4 [extracellular] <=> glutathionyl-leukotriene C4 [extracellular] + HCO3- [extracellular] + leukotriene E4 [cytosol] | several | - | Oatp58Da or Oatp58Db or Oatp58Dc | 14579113, 11076396
transport of glutathionyl-leukotriene C4 (cytosol to extracellular) | glutathionyl-leukotriene C4 [cytosol] + HCO3- [cytosol] + leukotriene F4 [extracellular] <=> glutathionyl-leukotriene C4 [extracellular] + HCO3- [extracellular] + leukotriene F4 [cytosol] | several | - | Oatp58Da or Oatp58Db or Oatp58Dc | 14579113, 11076396
transport of glutathionyl-leukotriene C4 (cytosol to extracellular) | glutathionyl-leukotriene C4 [cytosol] + HCO3- [cytosol] + prostaglandin A1 [extracellular] <=> glutathionyl-leukotriene C4 [extracellular] + HCO3- [extracellular] + prostaglandin A1 [cytosol] | several | - | Oatp58Da or Oatp58Db or Oatp58Dc | 14579113, 11076396
transport of glutathionyl-leukotriene C4 (cytosol to extracellular) | glutathionyl-leukotriene C4 [cytosol] + HCO3- [cytosol] + prostaglandin A2 [extracellular] <=> glutathionyl-leukotriene C4 [extracellular] + HCO3- [extracellular] + prostaglandin A2 [cytosol] | several | - | Oatp58Da or Oatp58Db or Oatp58Dc | 14579113, 11076396
transport of glutathionyl-leukotriene C4 (cytosol to extracellular) | glutathionyl-leukotriene C4 [cytosol] + HCO3- [cytosol] + prostaglandin B1 [extracellular] <=> glutathionyl-leukotriene C4 [extracellular] + HCO3- [extracellular] + prostaglandin B1 [cytosol] | several | - | Oatp58Da or Oatp58Db or Oatp58Dc | 14579113, 11076396
transport of glutathionyl-leukotriene C4 (cytosol to extracellular) | glutathionyl-leukotriene C4 [cytosol] + HCO3- [cytosol] + prostaglandin B2 [extracellular] <=> glutathionyl-leukotriene C4 [extracellular] + HCO3- [extracellular] + prostaglandin B2 [cytosol] | several | - | Oatp58Da or Oatp58Db or Oatp58Dc | 14579113, 11076396
transport of glutathionyl-leukotriene C4 (cytosol to extracellular) | glutathionyl-leukotriene C4 [cytosol] + HCO3- [cytosol] + prostaglandin C1 [extracellular] <=> glutathionyl-leukotriene C4 [extracellular] + HCO3- [extracellular] + prostaglandin C1 [cytosol] | several | - | Oatp58Da or Oatp58Db or Oatp58Dc | 14579113, 11076396
transport of glutathionyl-leukotriene C4 (cytosol to extracellular) | glutathionyl-leukotriene C4 [cytosol] + HCO3- [cytosol] + prostaglandin C2 [extracellular] <=> glutathionyl-leukotriene C4 [extracellular] + HCO3- [extracellular] + prostaglandin C2 [cytosol] | several | - | Oatp58Da or Oatp58Db or Oatp58Dc | 14579113, 11076396
transport of glutathionyl-leukotriene C4 (cytosol to extracellular) | glutathionyl-leukotriene C4 [cytosol] + HCO3- [cytosol] + prostaglandin D1 [extracellular] <=> glutathionyl-leukotriene C4 [extracellular] + HCO3- [extracellular] + prostaglandin D1 [cytosol] | several | - | Oatp58Da or Oatp58Db or Oatp58Dc | 14579113, 11076396
transport of glutathionyl-leukotriene C4 (cytosol to extracellular) | glutathionyl-leukotriene C4 [cytosol] + HCO3- [cytosol] + prostaglandin D2 [extracellular] <=> glutathionyl-leukotriene C4 [extracellular] + HCO3- [extracellular] + prostaglandin D2 [cytosol] | several | - | Oatp58Da or Oatp58Db or Oatp58Dc | 14579113, 11076396
transport of glutathionyl-leukotriene C4 (cytosol to extracellular) | glutathionyl-leukotriene C4 [cytosol] + HCO3- [cytosol] + prostaglandin D3 [extracellular] <=> glutathionyl-leukotriene C4 [extracellular] + HCO3- [extracellular] + prostaglandin D3 [cytosol] | several | - | Oatp58Da or Oatp58Db or Oatp58Dc | 14579113, 11076396
transport of glutathionyl-leukotriene C4 (cytosol to extracellular) | glutathionyl-leukotriene C4 [cytosol] + HCO3- [cytosol] + prostaglandin E1 [extracellular] <=> glutathionyl-leukotriene C4 [extracellular] + HCO3- [extracellular] + prostaglandin E1 [cytosol] | several | - | Oatp58Da or Oatp58Db or Oatp58Dc | 14579113, 11076396
transport of glutathionyl-leukotriene C4 (cytosol to extracellular) | glutathionyl-leukotriene C4 [cytosol] + HCO3- [cytosol] + prostaglandin E3 [extracellular] <=> glutathionyl-leukotriene C4 [extracellular] + HCO3- [extracellular] + prostaglandin E3 [cytosol] | several | - | Oatp58Da or Oatp58Db or Oatp58Dc | 14579113, 11076396
transport of glutathionyl-leukotriene C4 (cytosol to extracellular) | glutathionyl-leukotriene C4 [cytosol] + HCO3- [cytosol] + prostaglandin F1alpha [extracellular] <=> glutathionyl-leukotriene C4 [extracellular] + HCO3- [extracellular] + prostaglandin F1alpha [cytosol] | several | - | Oatp58Da or Oatp58Db or Oatp58Dc | 14579113, 11076396
transport of glutathionyl-leukotriene C4 (cytosol to extracellular) | glutathionyl-leukotriene C4 [cytosol] + HCO3- [cytosol] + prostaglandin F2alpha [extracellular] <=> glutathionyl-leukotriene C4 [extracellular] + HCO3- [extracellular] + prostaglandin F2alpha [cytosol] | several | - | Oatp58Da or Oatp58Db or Oatp58Dc | 14579113, 11076396
transport of glutathionyl-leukotriene C4 (cytosol to extracellular) | glutathionyl-leukotriene C4 [cytosol] + HCO3- [cytosol] + prostaglandin F2beta [extracellular] <=> glutathionyl-leukotriene C4 [extracellular] + HCO3- [extracellular] + prostaglandin F2beta [cytosol] | several | - | Oatp58Da or Oatp58Db or Oatp58Dc | 14579113, 11076396
transport of glutathionyl-leukotriene C4 (cytosol to extracellular) | glutathionyl-leukotriene C4 [cytosol] + HCO3- [cytosol] + prostaglandin G2 [extracellular] <=> glutathionyl-leukotriene C4 [extracellular] + HCO3- [extracellular] + prostaglandin G2 [cytosol] | several | - | Oatp58Da or Oatp58Db or Oatp58Dc | 14579113, 11076396
transport of glutathionyl-leukotriene C4 (cytosol to extracellular) | glutathionyl-leukotriene C4 [cytosol] + HCO3- [cytosol] + prostaglandin H2 [extracellular] <=> glutathionyl-leukotriene C4 [extracellular] + HCO3- [extracellular] + prostaglandin H2 [cytosol] | several | - | Oatp58Da or Oatp58Db or Oatp58Dc | 14579113, 11076396